Histidine metabolism in Pseudarthrobacter phenanthrenivorans Sphe3
Subsystem of EMBL GEMs Pseudarthrobacter phenanthrenivorans Sphe3, a genome-scale metabolic model of Pseudarthrobacter phenanthrenivorans Sphe3. It holds 15 reactions and 16 genes.
The model file names no subsystems; reactions are grouped by the subsystem or pathway that their identifiers have in BiGG, VMH, KEGG or MetaCyc, so a group may be only a fragment of its pathway.

1. Allantoate amidinohydrolase  reversible, EC 3.5.3.4
   Allantoate + H2O <=> (-)-Ureidoglycolate + Urea  (cytosol)

2. Phosphoribosylpyrophosphate synthetase, EC 2.7.6.1
   ATP + Alpha-D-Ribose 5-phosphate <=> AMP + H+ + 5-Phospho-alpha-D-ribose 1-diphosphate  (cytosol)
   Genes: WP_013600363.1

3. ATP phosphoribosyltransferase, EC 2.4.2.17
   ATP + 5-Phospho-alpha-D-ribose 1-diphosphate => Diphosphate + 1-(5-Phosphoribosyl)-ATP  (cytosol)
   Genes: WP_013600754.1

4. Phosphoribosyl-ATP pyrophosphatase, EC 3.6.1.31
   H2O + 1-(5-Phosphoribosyl)-ATP => H+ + Diphosphate + 1-(5-Phosphoribosyl)-AMP  (cytosol)
   Genes: WP_009358176.1

5. Phosphoribosyl-AMP cyclohydrolase, EC 3.5.4.19
   H2O + 1-(5-Phosphoribosyl)-AMP => 1-(5-Phosphoribosyl)-5-[(5-phosphoribosylamino)methylideneamino]imidazole-4-carboxamide  (cytosol)
   Genes: WP_085930080.1

6. 1-(5-phosphoribosyl)-5-[(5-phosphoribosylamino)methylideneamino)imidazole-4-carboxamide isomerase, EC 5.3.1.16
   1-(5-Phosphoribosyl)-5-[(5-phosphoribosylamino)methylideneamino]imidazole-4-carboxamide <=> 5-[(5-phospho-1-deoxyribulos-1-ylamino)methylideneamino]-1-(5-phosphoribosyl)imidazole-4-carboxamide  (cytosol)
   Genes: WP_013600570.1

7. Imidazole-glycerol-3-phosphate synthase, EC 4.1.3.-
   L-Glutamine + 5-[(5-phospho-1-deoxyribulos-1-ylamino)methylideneamino]-1-(5-phosphoribosyl)imidazole-4-carboxamide => 5-Amino-1-(5-Phospho-D-ribosyl)imidazole-4-carboxamide + D-erythro-1-(Imidazol-4-yl)glycerol 3-phosphate + L-Glutamate + H+  (cytosol)
   Genes: WP_013600755.1

8. Imidazoleglycerol-phosphate dehydratase, EC 4.2.1.19
   D-erythro-1-(Imidazol-4-yl)glycerol 3-phosphate => H2O + 3-(Imidazol-4-yl)-2-oxopropyl phosphate  (cytosol)
   Genes: WP_013600567.1

9. Histidinol-phosphate transaminase, EC 2.6.1.9
   L-Glutamate + 3-(Imidazol-4-yl)-2-oxopropyl phosphate => 2-Oxoglutarate + L-Histidinol phosphate  (cytosol)
   Genes: WP_013600126.1 or WP_013600566.1

10. Histidinol-phosphatase, EC 3.1.3.15
   H2O + L-Histidinol phosphate => L-Histidinol + Phosphate  (cytosol)
   Genes: WP_013599617.1 or WP_013599984.1

11. Histidinol dehydrogenase, EC 1.1.1.23
   H2O + L-Histidinol + 2 NAD+ => 3 H+ + L-Histidine + 2 NADH  (cytosol)
   Genes: WP_013600668.1

12. Histidase r, EC 4.3.1.3
   L-Histidine => Ammonium + Urocanate  (cytosol)
   Genes: WP_013599637.1

13. Urocanase, EC 4.2.1.49
   H2O + Urocanate => 4-Imidazolone-5-propanoate  (cytosol)
   Genes: WP_013599636.1

14. Imidazolonepropionase, EC 3.5.2.7
   H2O + 4-Imidazolone-5-propanoate => H+ + N-Formimidoyl-L-glutamate  (cytosol)
   Genes: WP_013600437.1

15. Formimidoylglutamase, EC 3.5.3.8
   H+ + H2O + N-Formimidoyl-L-glutamate => L-Glutamate + Formamide  (cytosol)
   Genes: WP_013599647.1

Genes: WP_013600754.1, WP_013599647.1, WP_013599637.1, WP_013600668.1, WP_013599617.1, WP_013599984.1, WP_013600126.1, WP_013600566.1, WP_013600755.1, WP_013600567.1, WP_013600437.1, WP_085930080.1, WP_009358176.1, WP_013600570.1, WP_013600363.1, WP_013599636.1